Chloroalkane and chloroalkene degradation - Microcystis ichthyoblabe
KEGG pathway micd00625
Organism: Microcystis ichthyoblabe (Prokaryotes > Bacteria > Cyanobacteriota > Microcystis)
Derived from the reference map by orthology, which does not show that the pathway is active here.
Only part of this genome's gene assignments is listed here.
Class: Metabolism > Xenobiotics biodegradation and metabolism

[Reactions]
trans-3-Chloro-2-propene-1-ol => trans-3-Chloroallyl aldehyde. trans-3-Chloro-2-propene-1-ol + NAD+ <=> trans-3-Chloroallyl aldehyde + NADH + H+ (R05233, EC 1.1.1.1). Catalysed by S-(hydroxymethyl)glutathione dehydrogenase / alcohol dehydrogenase: ACQY1Y_02240; acetaldehyde dehydrogenase / alcohol dehydrogenase: adhE (ACQY1Y_21140).
cis-3-Chloro-2-propene-1-ol => cis-3-Chloroallyl aldehyde. cis-3-Chloro-2-propene-1-ol + NAD+ <=> cis-3-Chloroallyl aldehyde + NADH + H+ (R05234, EC 1.1.1.1). Catalysed by S-(hydroxymethyl)glutathione dehydrogenase / alcohol dehydrogenase: ACQY1Y_02240; acetaldehyde dehydrogenase / alcohol dehydrogenase: adhE.
